# Glycosphingolipid biosynthesis - ganglio series - Nasonia vitripennis (jewel wasp)
KEGG pathway nvi00604
Organism: Nasonia vitripennis (jewel wasp) (Eukaryotes > Animals > Insects > Hymenoptera)
The steps and any description are KEGG's general ones. This genome's genes are matched to them by orthology.
Class: Metabolism > Glycan biosynthesis and metabolism

## Reactions
* GM1 => GM2. GM1 + H2O <=> GM2 + D-Galactose (R06010, EC 3.2.1.23). Catalysed by beta-galactosidase: 100119157, 100119373.
* GM2 => GM3. GM2 + H2O <=> GM3 + N-Acetyl-D-galactosamine (R06004, EC 3.2.1.52). Catalysed by hexosaminidase: 100115684, 100115732, Hexo1 (100117578), 100119475.

## Other genes on the map
* 100116166: acetyl-coenzyme A transporter 1 [K03372; EC 2.3.1.-]
